# Protein modification > lipidation > glycophosphatidylinositol (GPI) anchor addition > GPI pre-assembly > mannosyltransferase-II (PIG-V)

Organism: Brachypodium distachyon
Source: MapMan bin assignment (PLAZA 5.0)

Genes assigned to this bin (1):
- LOC100825434 (GPI mannosyltransferase 2)

Identifier: 18.3.4.1.4
Parent bin: Protein modification > lipidation > glycophosphatidylinositol (GPI) anchor addition > GPI pre-assembly
